A KEGG organism pathway
Organism: Paramixta manurensis (Prokaryotes > Bacteria > Enterobacteria > Paramixta)
The steps and any description are KEGG's general ones. This genome's genes are matched to them by orthology.

## Reactions
L-Asparagine => L-Aspartate. L-Asparagine + H2O <=> L-Aspartate + Ammonia (R00485, EC 3.5.1.1). Catalysed by L-asparaginase: PMPD1_2386; L-asparaginase / beta-aspartyl-peptidase: PMPD1_1580.
3-Cyano-L-alanine => gamma-Glutamyl-beta-cyanoalanine. 3-Cyano-L-alanine + L-Glutamate <=> gamma-Glutamyl-beta-cyanoalanine + H2O (R03970, EC 2.3.2.2). Catalysed by gamma-glutamyltranspeptidase / glutathione hydrolase: PMPD1_0284.
3-Aminopropiononitrile => gamma-Glutamyl-beta-aminopropiononitrile. 3-Aminopropiononitrile + L-Glutamate <=> gamma-Glutamyl-beta-aminopropiononitrile + H2O (R03971, EC 2.3.2.2). Catalysed by gamma-glutamyltranspeptidase / glutathione hydrolase: PMPD1_0284.
Dhurrin => (S)-4-Hydroxymandelonitrile. Dhurrin + H2O <=> (S)-4-Hydroxymandelonitrile + beta-D-Glucose (R10035, EC 3.2.1.21). Catalysed by beta-glucosidase: PMPD1_1529.
Glycine <=> L-Serine. 5,10-Methylenetetrahydrofolate + Glycine + H2O <=> Tetrahydrofolate + L-Serine (R00945, EC 2.1.2.1). Catalysed by glycine hydroxymethyltransferase: PMPD1_3320.
Prunasin => Mandelonitrile. Prunasin + H2O <=> Mandelonitrile + D-Glucose (R02558, EC 3.2.1.21). Catalysed by beta-glucosidase: PMPD1_1529.
Amygdalin => Prunasin. Prunasin + D-Glucose <=> Amygdalin + H2O (R02985, EC 3.2.1.21). Catalysed by beta-glucosidase: PMPD1_1529.
Lotaustralin => (2R)-2-Hydroxy-2-methylbutanenitrile. Lotaustralin + H2O <=> (2R)-2-Hydroxy-2-methylbutanenitrile + beta-D-Glucose (R10039, EC 3.2.1.21). Catalysed by beta-glucosidase: PMPD1_1529.
Linamarin => Acetone cyanohydrin. Linamarin + H2O <=> Acetone cyanohydrin + beta-D-Glucose (R10040, EC 3.2.1.21). Catalysed by beta-glucosidase: PMPD1_1529.

This pathway is Cyanoamino acid metabolism - Paramixta manurensis.
KEGG pathway pmak00460
Class: Metabolism > Metabolism of other amino acids
